Organism: Sphingobium indicum UT26S. Proteins placed by automatic annotation (unreviewed entries).

Sub-pathway: heme A from heme O
Step 1 of 1: heme a synthase (EC 1.17.99.9). Genes: cox15 (SJA_C1-06020, D4YYK4)
  Fe(II)-heme o + 2 A + H2O = Fe(II)-heme a + 2 AH2 [RHEA:63388]

Pathway: heme A biosynthesis (porphyrin-containing compound metabolism) in Sphingobium indicum UT26S.
